LPS lipid A biosynthesis in Lentzea alba

Class: Bacterial outer membrane biogenesis. Proteins placed by automatic annotation (unreviewed entries).

Member: UDP-N-acetylglucosamine diphosphorylase (EC 2.7.7.23); glucosamine-1-phosphate N-acetyltransferase (EC 2.3.1.157). Genes: glmU (G7043_09365, A0A7C9VME1)
  N-acetyl-alpha-D-glucosamine 1-phosphate + UTP + H(+) = UDP-N-acetyl-alpha-D-glucosamine + diphosphate [RHEA:13509]
  alpha-D-glucosamine 1-phosphate + acetyl-CoA = N-acetyl-alpha-D-glucosamine 1-phosphate + CoA + H(+) [RHEA:13725]
